Lipoprotein biosynthesis (diacylglyceryl transfer) in Planococcus koreensis

Class: Protein modification. Proteins placed by automatic annotation (unreviewed entries).

Member: phosphatidylglycerol--prolipoprotein diacylglyceryl transferase (EC 2.5.1.145). Genes: lgt (HNQ44_002448, A0A7W8CSU0)
  L-cysteinyl-[prolipoprotein] + a 1,2-diacyl-sn-glycero-3-phospho-(1'-sn-glycerol) = an S-1,2-diacyl-sn-glyceryl-L-cysteinyl-[prolipoprotein] + sn-glycerol 1-phosphate + H(+) [RHEA:56712]
